LPS lipid A biosynthesis in Amphritea atlantica

Class: Bacterial outer membrane biogenesis. Proteins placed by automatic annotation (unreviewed entries).

Member: glucosamine-1-phosphate N-acetyltransferase (EC 2.3.1.157); UDP-N-acetylglucosamine diphosphorylase (EC 2.7.7.23). Genes: glmU (SAMN03080615_00712, A0A1H9E690)
  alpha-D-glucosamine 1-phosphate + acetyl-CoA = N-acetyl-alpha-D-glucosamine 1-phosphate + CoA + H(+) [RHEA:13725]
  N-acetyl-alpha-D-glucosamine 1-phosphate + UTP + H(+) = UDP-N-acetyl-alpha-D-glucosamine + diphosphate [RHEA:13509]
Member: UDP-3-O-(3-hydroxymyristoyl)glucosamine N-acyltransferase (EC 2.3.1.191). Genes: lpxD (SAMN03080615_03405, A0A1H9KA40)
  a UDP-3-O-[(3R)-3-hydroxyacyl]-alpha-D-glucosamine + a (3R)-hydroxyacyl-[ACP] = a UDP-2-N,3-O-bis[(3R)-3-hydroxyacyl]-alpha-D-glucosamine + holo-[ACP] + H(+) [RHEA:53836]
Member: lipid-A-disaccharide synthase (EC 2.4.1.182). Genes: lpxB (SAMN03080615_03402, A0A1H9KAP0)
  a lipid X + a UDP-2-N,3-O-bis[(3R)-3-hydroxyacyl]-alpha-D-glucosamine = a lipid A disaccharide + UDP + H(+) [RHEA:67828]
